Organism: Rattus norvegicus (translated from human by orthology)
Evidence: text mining, prediction, high-throughput screens or automatic expansion of pathway diagrams; not curated as such by hand

Text-mined or predicted regulation:
1. A6JJR8 acts on [this gene product] [NetworKIN; PMID 17570479]
2. Cdk1 (Cyclin-dependent kinase 1) acts on [this gene product] [NetworKIN; PMID 17570479]
3. Gsk3b acts on [this gene product] [NetworKIN; PMID 17570479]
4. Transcription factors without a cited paper, each regulates transcription of [this gene product]: A0A8I5ZMQ8, Fos, Tfap2c [ENCODE-proximal, PAZAR, DoRothEA confidence D]; A6KC47, Ets1, Hnf4a, Prdm14 [PAZAR, DoRothEA confidence D]; Cebpz, Irf3 [ReMap, DoRothEA confidence D]; Ebf1, Nfya, Nfyb, Sp1, Srebf1 [ENCODE-proximal]

Target: Homez
Identifier: A0A8I6ABU6